Type VIII secretion system in Marixanthomonas SCSIO 43207

Genome GCF_019904255.1 (Bacteroidota); 2 of 4 orthologous groups present.

- CsgE, Type VIII secretion (curli biogenesis) periplasmic component CsgE (COG6060): INR76_RS00680 (WP_223108691.1, 252 aa)
- CsgF, Type VIII secretion (curli biogenesis) assembly factor CsgF (COG6061): INR76_RS00675 (WP_223108690.1, 132 aa)
Not found in this genome: CsgA (COG6058), CsgC (COG6059)
